Root gravitropism

Organism: Daucus carota
Source: Plant Reactome R-DCA-9928372; GO: gravitropism (GO:0009630)

Inferred computationally, by protein orthology, from the curated rice pathway; names of forms and residue numbers follow that pathway's proteins.

Part of: Gravitropism under normal or artificial gravity environments
Contains the pathways:
- Starch biosynthesis
- Gravity sensing and statolith sedimentation
- Polar auxin transport
- Root angle formation: elongation and curvature response

Participating genes (sub-pathways included) (68): DCAR_001945, DCAR_020493, DCAR_026782, DCAR_027953, DCAR_028187, DCAR_029416, LOC108193389, LOC108194016, LOC108196193, LOC108196206, LOC108197667, LOC108198730, LOC108199291, LOC108199928, LOC108200223, LOC108200536, LOC108200822, LOC108201163, LOC108201164, LOC108202123, LOC108202532, LOC108202881, LOC108205033, LOC108205216, LOC108206169, LOC108206959, LOC108207726, LOC108208381, LOC108208701, LOC108209256, LOC108209516, LOC108209712, LOC108209733, LOC108210038, LOC108210611, LOC108211392, LOC108212093, LOC108212562, LOC108213229, LOC108213458, LOC108214059, LOC108214090, LOC108214528, LOC108215224, LOC108215685, LOC108215887, LOC108216240, LOC108218561, LOC108218917, LOC108219060, LOC108219531, LOC108219847, LOC108219923, LOC108219995, LOC108220279, LOC108220412, LOC108222769, LOC108223190, LOC108223235, LOC108223384, LOC108223690, LOC108223791, LOC108223876, LOC108224616, LOC108224634, LOC108225295, LOC108226548, LOC108228012
Oryza sativa Japonica Group genes: CPK13, CPK5, RBOHE, RBOHF